Organism: Cryptobacterium curtum DSM 15641, genome GCF_000023845.1 (Actinomycetota); 3 of 15 orthologous groups of one pathway present.

- NuoL, Membrane H+-translocase/NADH:ubiquinone oxidoreductase subunit 5 (chain L)/Multisubunit Na+/H+ antiporter, MnhA subunit (COG1009; EC 7.1.1.2): CCUR_RS00465 (WP_012802518.1, 484 aa), CCUR_RS03580 (WP_012803116.1, 643 aa)
  a ubiquinone + NADH + 5 H(+)(in) = a ubiquinol + NAD(+) + 4 H(+)(out)
- NuoI, Formate hydrogenlyase subunit 6/NADH:ubiquinone oxidoreductase 23 kD subunit (chain I) (COG1143; EC 7.1.1.2): CCUR_RS00485 (WP_041225354.1, 178 aa), CCUR_RS03605 (WP_012803121.1, 144 aa), CCUR_RS06630 (WP_015778874.1, 384 aa)
  a ubiquinone + NADH + 5 H(+)(in) = a ubiquinol + NAD(+) + 4 H(+)(out)
- NuoF, NADH:ubiquinone oxidoreductase, NADH-binding 51 kD subunit (chain F) (COG1894; EC 7.1.1.2): CCUR_RS00105 (WP_012802443.1, 612 aa)
  a ubiquinone + NADH + 5 H(+)(in) = a ubiquinol + NAD(+) + 4 H(+)(out)
Not found in this genome: NuoB (COG0377), NuoD (COG0649), NuoK (COG0713), NuoA (COG0838), NuoJ (COG0839), NuoC (COG0852), NuoH (COG1005), NuoN (COG1007), NuoM (COG1008), NuoG (COG1034), NuoE (COG1905), NDUFA12 (COG3761)

Pathway or system: NADH dehydrogenase.
